PPP1CA: predicted functional interactions
Reactome functional interaction network. Organism: Homo sapiens.

PPP1CA has a predicted functional interaction (classifier score) with AKT1 (0.97), AURKA (0.90), AURKB (0.90), AXIN1 (0.91), BCL2 (0.93), BMAL1 (0.91), CCNA1 (0.91), CCNB1 (0.94), CCND3 (0.91), CDK2 (0.90), CDK5 (0.92), CDK9 (0.89), CENPE (0.91), CLTC (0.91), CUL3 (0.89), DYNC1H1 (0.92), EIF2S1 (0.95), GSK3A (0.90), GSK3B (0.95), GYS1 (0.96), HDAC1 (0.96), HSPD1 (0.89), LDB1 (0.94), MAP4 (0.91), MAPRE1 (0.89), MAPRE2 (0.89), MAPT (0.92), NEK2 (0.94), PAK1 (0.90), PDLIM5 (0.91), PFDN6 (0.89), PHACTR4 (0.91), PHB2 (0.91), PPEF1 (0.90), PPM1G (0.89), PPP1R11 (0.91), PPP1R12A (0.96), PPP1R13L (0.89), PPP1R2 (0.98), PPP1R2B (0.97), PPP1R2P1 (0.92), PPP1R3A (0.98), PPP1R3B (0.98), PPP1R3C (0.95), PPP1R3D (0.94), PPP1R3E (0.95), PPP1R3G (0.98), PPP1R7 (0.89), PPP1R8 (0.90), PPP2CA (0.88), PPP2CB (0.93), PPP3CB (0.91), PPP5C (0.90), PPP6C (0.92), PRC1 (0.89), PYGL (0.89), PYGM (0.94), RB1 (0.94), RIF1 (0.92), RPAP3 (0.91), RPL11 (0.89), RPS3 (0.89), RUVBL1 (0.91), RUVBL2 (0.94), SCRIB (0.91), SFPQ (0.91), TOX4 (0.88), TRIOBP (0.91), TUBA1A (0.90), TUBB (0.91), WDR82 (0.96), WWOX (0.89), YAP1 (0.92), YWHAE (0.88).